Alanine, aspartate and glutamate metabolism - Onychostoma macrolepis
KEGG pathway omc00250
Organism: Onychostoma macrolepis (Eukaryotes > Animals > Fishes > Cypriniformes)
The steps and any description are KEGG's general ones. This genome's genes are matched to them by orthology.
Class: Metabolism > Amino acid metabolism

GABA (gamma-Aminobutyrate) shunt (module M00027, complete in this genome):
(1) L-Glutamate => 4-Aminobutanoate. L-Glutamate <=> 4-Aminobutanoate + CO2 (R00261, EC 4.1.1.15). Catalysed by glutamate decarboxylase: gad1a (131547427), gad2 (131533679), gad1b (131543083), gad3 (131526183).
(2) 4-Aminobutanoate <=> Succinate semialdehyde. 4-Aminobutanoate + 2-Oxoglutarate <=> Succinate semialdehyde + L-Glutamate (R01648, EC 2.6.1.19). Catalysed by 4-aminobutyrate aminotransferase / (S)-3-amino-2-methylpropionate transaminase: abat (131535939).
(3) Succinate semialdehyde => Succinate. Succinate semialdehyde + NAD+ + H2O <=> Succinate + NADH + H+ (R00713, EC 1.2.1.24). Catalysed by succinate-semialdehyde dehydrogenase: aldh5a1 (131522083).

Further reactions:
L-Glutamate <=> Ammonia + 2-Oxoglutarate. L-Glutamate + NAD+ + H2O <=> 2-Oxoglutarate + Ammonia + NADH + H+ (R00243, EC 1.4.1.3). Catalysed by glutamate dehydrogenase (NAD(P)+): glud1b (131551017), glud1a (131551830).
L-Glutamate <=> Ammonia + 2-Oxoglutarate. L-Glutamate + NADP+ + H2O <=> 2-Oxoglutarate + Ammonia + NADPH + H+ (R00248, EC 1.4.1.3). Catalysed by glutamate dehydrogenase (NAD(P)+): glud1b, glud1a.
L-Glutamate => L-Glutamine. ATP + L-Glutamate + Ammonia <=> ADP + Orthophosphate + L-Glutamine (R00253, EC 6.3.1.2). Catalysed by glutamine synthetase: glula (131531313), glulb (131542070), 131529190.
L-Glutamine => Ammonia + L-Glutamate. L-Glutamine + H2O <=> L-Glutamate + Ammonia (R00256, EC 3.5.1.2, 6.3.5.5). Catalysed by glutaminase: glsa (131531450), glsl (131534403), gls2a (131545731), glsb (131546783), gls2b (131529904); carbamoyl-phosphate synthase / aspartate carbamoyltransferase / dihydroorotase: cad (131526920).
Ammonia => Carbamoyl phosphate. 2 ATP + Ammonia + CO2 + H2O <=> 2 ADP + Orthophosphate + Carbamoyl phosphate (R00149, EC 6.3.4.16). Catalysed by carbamoyl-phosphate synthase (ammonia): cps1 (131547203).
L-Glutamine => Carbamoyl phosphate. 2 ATP + L-Glutamine + HCO3- + H2O <=> 2 ADP + Orthophosphate + L-Glutamate + Carbamoyl phosphate (R00575, EC 6.3.5.5). Catalysed by carbamoyl-phosphate synthase / aspartate carbamoyltransferase / dihydroorotase: cad.
2-Oxoglutaramate => 2-Oxoglutarate. 2-Oxoglutaramate + H2O <=> 2-Oxoglutarate + Ammonia (R00269, EC 3.5.1.3). Catalysed by omega-amidase: nit2 (131541820).
L-Glutamine => D-Glucosamine 6-phosphate. L-Glutamine + D-Fructose 6-phosphate <=> L-Glutamate + D-Glucosamine 6-phosphate (R00768, EC 2.6.1.16). Catalysed by glutamine---fructose-6-phosphate transaminase (isomerizing): gfpt1 (131545789), gfpt2 (131529509).
L-Glutamine => 5-Phosphoribosylamine. 5-Phosphoribosylamine + Diphosphate + L-Glutamate <=> L-Glutamine + 5-Phospho-alpha-D-ribose 1-diphosphate + H2O (R01072, EC 2.4.2.14). Catalysed by amidophosphoribosyltransferase: ppat (131527255).
(S)-1-Pyrroline-5-carboxylate <=> L-Glutamate. (S)-1-Pyrroline-5-carboxylate + NAD+ + 2 H2O <=> L-Glutamate + NADH + H+ (R00707, EC 1.2.1.88). Catalysed by 1-pyrroline-5-carboxylate dehydrogenase: aldh4a1 (131549922).
(S)-1-Pyrroline-5-carboxylate <=> L-Glutamate. (S)-1-Pyrroline-5-carboxylate + NADP+ + 2 H2O <=> L-Glutamate + NADPH + H+ (R00708, EC 1.2.1.88). Catalysed by 1-pyrroline-5-carboxylate dehydrogenase: aldh4a1.
Citrate => beta-Citryl-L-glutamate. ATP + Citrate + L-Glutamate <=> ADP + Orthophosphate + beta-Citryl-L-glutamate (R10677, EC 6.3.1.17). Catalysed by beta-citrylglutamate/N-acetylaspartylglutamate synthase: rimkla (131545407).
L-Alanine <=> Pyruvate. L-Alanine + 2-Oxoglutarate <=> Pyruvate + L-Glutamate (R00258, EC 2.6.1.2). Catalysed by alanine transaminase: 131522871, 131522883, si:ch211-217a12.1 (131550547), gpt2 (131543736), gpt (131553665), gptl (131526535).
L-Alanine => Pyruvate. L-Alanine + Glyoxylate <=> Pyruvate + Glycine (R00369, EC 2.6.1.44). Catalysed by alanine-glyoxylate transaminase / (R)-3-amino-2-methylpropionate-pyruvate transaminase: agxt2 (131528318); alanine-glyoxylate transaminase / serine-glyoxylate transaminase / serine-pyruvate transaminase: agxtb (131532526), agxta (131542756).
2-Oxosuccinamate => Oxaloacetate. 2-Oxosuccinamate + H2O <=> Oxaloacetate + Ammonia (R00348, EC 3.5.1.3). Catalysed by omega-amidase: nit2.
L-Aspartate <=> Oxaloacetate. L-Aspartate + 2-Oxoglutarate <=> Oxaloacetate + L-Glutamate (R00355, EC 2.6.1.1). Catalysed by aspartate aminotransferase, cytoplasmic: got1 (131552672), got1l1 (131546349); aspartate aminotransferase, mitochondrial: got2a (131524887), got2b (131544357).
L-Aspartate => Oxaloacetate. L-Aspartate + H2O + Oxygen <=> Oxaloacetate + Ammonia + Hydrogen peroxide (R00357, EC 1.4.3.2). Catalysed by L-amino-acid oxidase: il4i1 (131520712).
D-Aspartate => Oxaloacetate. D-Aspartate + H2O + Oxygen <=> Oxaloacetate + Ammonia + Hydrogen peroxide (R00359, EC 1.4.3.1). Catalysed by D-aspartate oxidase: ddo (131522974), 131522976.
L-Asparagine => L-Aspartate. L-Asparagine + H2O <=> L-Aspartate + Ammonia (R00485, EC 3.5.1.1). Catalysed by L-asparaginase / beta-aspartyl-peptidase: asrgl1 (131551706), si:dkey-103j14.5 (131552714).
L-Aspartate => N-Acetyl-L-aspartate. Acetyl-CoA + L-Aspartate <=> CoA + N-Acetyl-L-aspartate (R00487, EC 2.3.1.17). Catalysed by aspartate N-acetyltransferase: aspnat (131544312).
N-Acetyl-L-aspartate => L-Aspartate. N-Acetyl-L-aspartate + H2O <=> Acetate + L-Aspartate (R00488, EC 3.5.1.15). Catalysed by aspartoacylase: aspa (131540465).
L-Aspartate <=> L-Asparagine. ATP + L-Aspartate + L-Glutamine + H2O <=> AMP + Diphosphate + L-Asparagine + L-Glutamate (R00578, EC 6.3.5.4). Catalysed by asparagine synthase (glutamine-hydrolysing): 131523140, asns (131525911).
L-Aspartate => N6-(1,2-Dicarboxyethyl)-AMP. GTP + IMP + L-Aspartate <=> GDP + Orthophosphate + N6-(1,2-Dicarboxyethyl)-AMP (R01135, EC 6.3.4.4). Catalysed by adenylosuccinate synthase: adss1 (131523745), adss2 (131552059), adss2l (131529491).
N6-(1,2-Dicarboxyethyl)-AMP => Fumarate. N6-(1,2-Dicarboxyethyl)-AMP <=> Fumarate + AMP (R01083, EC 4.3.2.2). Catalysed by adenylosuccinate lyase: adsl (131536184).
L-Aspartate => N-Carbamoyl-L-aspartate. Carbamoyl phosphate + L-Aspartate <=> Orthophosphate + N-Carbamoyl-L-aspartate (R01397, EC 2.1.3.2). Catalysed by carbamoyl-phosphate synthase / aspartate carbamoyltransferase / dihydroorotase: cad.
L-Aspartate => N-(L-Arginino)succinate. ATP + L-Citrulline + L-Aspartate <=> AMP + Diphosphate + N-(L-Arginino)succinate (R01954, EC 6.3.4.5). Catalysed by argininosuccinate synthase: ass1 (131541739).
N-(L-Arginino)succinate => Fumarate. N-(L-Arginino)succinate <=> Fumarate + L-Arginine (R01086, EC 4.3.2.1). Catalysed by argininosuccinate lyase: asl (131529271).
N-Acetyl-L-aspartate => N-Acetylaspartylglutamate. ATP + N-Acetyl-L-aspartate + L-Glutamate <=> ADP + Orthophosphate + N-Acetylaspartylglutamate (R10678, EC 6.3.2.41). Catalysed by beta-citrylglutamate/N-acetylaspartylglutamate synthase: rimkla.

Compounds on the reference map, across all species:
Ammonia; Pyruvate; L-Glutamate; 2-Oxoglutarate; Oxaloacetate; L-Alanine; Succinate; L-Aspartate; L-Glutamine; Fumarate; L-Asparagine; Citrate; Carbamoyl phosphate; Succinate semialdehyde; 4-Aminobutanoate; D-Glucosamine 6-phosphate; D-Aspartate; N-Carbamoyl-L-aspartate; 2-Oxoglutaramate; N-Acetyl-L-aspartate; 2-Oxosuccinamate; 5-Phosphoribosylamine; N-(L-Arginino)succinate; N6-(1,2-Dicarboxyethyl)-AMP; (S)-1-Pyrroline-5-carboxylate; N-Acetylaspartylglutamate; beta-Citryl-L-glutamate; N-Acetylaspartylglutamylglutamate

Modules complete in this genome:
GABA (gamma-Aminobutyrate) shunt (M00027)

Related pathways:
Glycolysis / Gluconeogenesis; Citrate cycle (TCA cycle); Arginine biosynthesis; Purine metabolism; Pyrimidine metabolism; Glycine, serine and threonine metabolism; Arginine and proline metabolism; Histidine metabolism; beta-Alanine metabolism; D-Amino acid metabolism; Glutathione metabolism; Amino sugar and nucleotide sugar metabolism; Pyruvate metabolism; Glyoxylate and dicarboxylate metabolism; Butanoate metabolism; Nicotinate and nicotinamide metabolism; Pantothenate and CoA biosynthesis; Porphyrin metabolism; Nitrogen metabolism
